Solute transport > carrier-mediated transport > APC superfamily > NCS-2 family > solute transporter (NAT)
Chara braunii, MapMan bin assignment (PLAZA 5.0)

Identifier: 24.2.3.3.2
Parent bin: Solute transport > carrier-mediated transport > APC superfamily > NCS-2 family

Genes assigned to this bin (1):
- CBR_g206
